# Predicted complex ITGA5-PLA2G2E-TGM2
Organism: Homo sapiens
Complex Portal accession: CPX-24845

Components:
ITGA5 (Integrin alpha-5, UniProt P08648)
TGM2 (Protein-glutamine gamma-glutamyltransferase 2, UniProt P21980)
PLA2G2E (Group IIE secretory phospholipase A2, UniProt Q9NZK7)

hu.MAP: huMAP3_02246.1
Evidence: machine learning method evidence used in automatic assertion (ECO:0008004)